One subsystem of EMBL GEMs Massilia yuzhufengensis CGMCC 1 12041, a genome-scale metabolic model of Massilia yuzhufengensis CGMCC 1 12041: 40 reactions and 31 genes.
The model file names no subsystems; reactions are grouped by the subsystem or pathway that their identifiers have in BiGG, VMH, KEGG or MetaCyc, so a group may be only a fragment of its pathway.

1. Calcium / sodium antiporter (1:1)
   Calcium [cytosol] + Sodium [periplasm] <=> Sodium [cytosol] + Calcium [periplasm]

2. Chloride transport out via proton antiport (2:1) (periplasm)
   H+ [cytosol] + 2 Chloride [periplasm] => 2 Chloride [cytosol] + H+ [periplasm]
   Genes: WP_091875336.1

3. Cuprous Oxidase (Cu+1), EC 1.16.3
   4 Cu+ + 4 H+ + O2 => 4 Cu2+ + 2 H2O  (periplasm)
   Genes: WP_091875207.1 or WP_091875709.1

4. Copper transport in via permease (no H+)
   Cu2+ [periplasm] => Cu2+ [cytosol]
   Genes: WP_091875672.1

5. Copper (Cu+2) ABC transporter (periplasm), EC 3.6.3.4
   ATP [cytosol] + Cu2+ [cytosol] + H2O [cytosol] => ADP [cytosol] + H+ [cytosol] + Phosphate [cytosol] + Cu2+ [periplasm]
   Genes: WP_091870410.1

6. FMNH2-dependent monooxygenase (methanesulfonate), EC 1.14.14.5
   Reduced FMN + Methanesulfonate + O2 => Formaldehyde + FMN + H+ + H2O + Sulfite  (cytosol)

7. FMNH2-dependent monooxygenase (butanesulfonate), EC 1.14.14.5
   Butanesulfonate + Reduced FMN + O2 => Butanal + FMN + H+ + H2O + Sulfite  (cytosol)

8. Iron (II) transport via ABC system (periplasm)
   ATP [cytosol] + H2O [cytosol] + Fe2+ [periplasm] => ADP [cytosol] + Fe2+ [cytosol] + H+ [cytosol] + Phosphate [cytosol]
   Genes: WP_091871484.1 or WP_091872251.1 or WP_091874746.1

9. Iron (+2) transport in via permease (no H+)
   Fe2+ [periplasm] => Fe2+ [cytosol]
   Genes: WP_091875672.1

10. Fe-enterobactin transport via ABC system (periplasm), EC 3.6.3.34
   ATP [cytosol] + H2O [cytosol] + Fe-enterobactin [periplasm] => ADP [cytosol] + Fe-enterobactin [cytosol] + H+ [cytosol] + Phosphate [cytosol]

11. Fe-enterobactin reduction (Fe(III)-unloading)
   2 Fe-enterobactin + Reduced riboflavin => 2 Enterochelin + 2 Fe2+ + 2 H+ + Riboflavin  (cytosol)

12. Glycosyl transferase
   Enterochelin + UDPglucose => H+ + UDP + Enterobactin monoglycosylated  (cytosol)

13. Glycosyl transferase
   UDPglucose + Enterobactin monoglycosylated => H+ + UDP + Salmochelin-S4  (cytosol)

14. Enterochelin transport (secretion periplasm)
   Enterochelin [periplasm] + H+ [periplasm] => H+ [cytosol] + Enterochelin [extracellular space]
   Genes: WP_091875922.1 or WP_091876340.1

15. Ferroxidase, EC 1.16.3.1
   4 Fe2+ + 4 H+ + O2 => 4 Fe3+ + 2 H2O  (periplasm)
   Genes: WP_091875207.1 or WP_091875709.1

16. Magnesium (+2) transport in via diffusion
   Magnesium [periplasm] => Magnesium [cytosol]
   Genes: WP_091876443.1

17. Magnesium (Mg+2) ABC transporter (ubtake, periplasm), EC 3.6.3.2
   ATP [cytosol] + H2O [cytosol] + Magnesium [periplasm] => ADP [cytosol] + H+ [cytosol] + Magnesium [cytosol] + Phosphate [cytosol]
   Genes: WP_091870876.1 or WP_091871414.1 or WP_091874791.1

18. Molybdate transport via ABC system (periplasm), EC 3.6.3.29
   ATP [cytosol] + H2O [cytosol] + Molybdate [periplasm] => ADP [cytosol] + H+ [cytosol] + Molybdate [cytosol] + Phosphate [cytosol]
   Genes: WP_091871176.1 and WP_091872499.1 and WP_091872501.1 and WP_091872504.1

19. Sodium proton antiporter (H:NA is 2) (periplasm)
   Sodium [cytosol] + 2 H+ [periplasm] => 2 H+ [cytosol] + Sodium [periplasm]
   Genes: WP_091876579.1

20. Ammonia reversible transport (periplasm)
   Ammonium [periplasm] <=> Ammonium [cytosol]
   Genes: WP_091874009.1 (can also be spontaneous)

21. O2 transport via diffusion (periplasm)
   O2 [periplasm] <=> O2 [cytosol]
   Genes: none (spontaneous)

22. Phosphate reversible transport via symport (periplasm)
   H+ [periplasm] + Phosphate [periplasm] <=> H+ [cytosol] + Phosphate [cytosol]
   Genes: WP_091874940.1

23. Phosphate transport via ABC system (uptake, periplasm), EC 3.6.3.27
   ATP [cytosol] + H2O [cytosol] + Phosphate [periplasm] => ADP [cytosol] + H+ [cytosol] + 2 Phosphate [cytosol]
   Genes: WP_091870669.1 and WP_091870672.1 and WP_091870674.1 and WP_091876340.1

24. Salmochelin S4 transport secretion periplasm
   H+ [periplasm] + Salmochelin-S4 [periplasm] => H+ [cytosol] + Salmochelin-S4 [extracellular space]

25. Sulfate transport via ABC system (periplasm), EC 3.6.3.25
   ATP [cytosol] + H2O [cytosol] + Sulfate [periplasm] => ADP [cytosol] + H+ [cytosol] + Phosphate [cytosol] + Sulfate [cytosol]
   Genes: WP_091871176.1 and WP_091872499.1 and WP_091872501.1 and WP_091872504.1

26. Thiosulfate transport via ABC system (periplasm), EC 3.6.3.25
   ATP [cytosol] + H2O [cytosol] + Thiosulfate [periplasm] => ADP [cytosol] + H+ [cytosol] + Phosphate [cytosol] + Thiosulfate [cytosol]
   Genes: WP_091871176.1 and WP_091872499.1 and WP_091872501.1 and WP_091872504.1

27. Cadmium (Cd+2) transport out via proton antiport (periplasm)
   Cadmium [cytosol] + H+ [periplasm] => H+ [cytosol] + Cadmium [periplasm]
   Genes: WP_091873397.1

28. Cadmium (+2) transport in via permease (no H+)
   Cadmium [periplasm] => Cadmium [cytosol]
   Genes: WP_091875672.1

29. Cobalt (Co+2) ABC transporter (periplasm)
   ATP [cytosol] + Co2+ [cytosol] + H2O [cytosol] => ADP [cytosol] + H+ [cytosol] + Phosphate [cytosol] + Co2+ [periplasm]
   Genes: WP_091877013.1

30. Cobalt transport in via permease (no H+)
   Co2+ [periplasm] => Co2+ [cytosol]
   Genes: WP_091875672.1 or WP_091876443.1

31. Cobalt (Co+2) transport out via proton antiport (periplasm)
   Co2+ [cytosol] + H+ [periplasm] => H+ [cytosol] + Co2+ [periplasm]
   Genes: WP_091873397.1

32. Potassium transport in via proton symport (periplasm)
   H+ [periplasm] + Potassium [periplasm] => H+ [cytosol] + Potassium [cytosol]
   Genes: WP_091869814.1

33. Potassium transport out via proton antiport (periplasm)
   Potassium [cytosol] + H+ [periplasm] => H+ [cytosol] + Potassium [periplasm]
   Genes: WP_091875004.1 or WP_091876247.1 or WP_091876406.1 or WP_091876580.1

34. Manganese (Mn+2) transport out via proton antiport (periplasm)
   Mn2+ [cytosol] + H+ [periplasm] => H+ [cytosol] + Mn2+ [periplasm]
   Genes: WP_091873397.1

35. Manganese transport in via permease (no H+)
   Mn2+ [periplasm] => Mn2+ [cytosol]
   Genes: WP_091875672.1

36. Nickle (Ni+2) transport out via proton antiport (periplasm)
   Nickel [cytosol] + H+ [periplasm] => H+ [cytosol] + Nickel [periplasm]
   Genes: WP_091873397.1

37. Nickel (+2) transport in via permease (no H+)
   Nickel [periplasm] => Nickel [cytosol]
   Genes: WP_091876443.1

38. Nickel transport via ABC system (uptake, periplasm), EC 3.6.3.24
   ATP [cytosol] + H2O [cytosol] + Nickel [periplasm] => ADP [cytosol] + H+ [cytosol] + Nickel [cytosol] + Phosphate [cytosol]
   Genes: WP_091874791.1

39. Zinc (Zn+2) transport out via proton antiport (periplasm)
   Zinc [cytosol] + H+ [periplasm] => H+ [cytosol] + Zinc [periplasm]
   Genes: WP_091873397.1

40. Zinc transport in via permease (no H+)
   Zinc [periplasm] => Zinc [cytosol]
   Genes: WP_091875672.1

Subsystem: Inorganic Ion Transport and Metabolism